Dimethylallyl diphosphate biosynthesis in Yoonia litorea

Class: Isoprenoid biosynthesis. Proteins placed by automatic annotation (unreviewed entries).

Sub-pathway: dimethylallyl diphosphate from (2E)-4-hydroxy-3-methylbutenyl diphosphate
Step 1 of 1: 4-hydroxy-3-methylbut-2-enyl diphosphate reductase (EC 1.17.7.4). Genes: ispH (SAMN05444714_2621, A0A1I6MXG7)
  isopentenyl diphosphate + 2 oxidized [2Fe-2S]-[ferredoxin] + H2O = (2E)-4-hydroxy-3-methylbut-2-enyl diphosphate + 2 reduced [2Fe-2S]-[ferredoxin] + 2 H(+) [RHEA:24488]
  dimethylallyl diphosphate + 2 oxidized [2Fe-2S]-[ferredoxin] + H2O = (2E)-4-hydroxy-3-methylbut-2-enyl diphosphate + 2 reduced [2Fe-2S]-[ferredoxin] + 2 H(+) [RHEA:24825]

Sub-pathway: dimethylallyl diphosphate from isopentenyl diphosphate
Step 1 of 1: isopentenyl-diphosphate Delta-isomerase (EC 5.3.3.2). Genes: idi (SAMN05444714_2154, A0A1I6MUL9)
  isopentenyl diphosphate = dimethylallyl diphosphate [RHEA:23284]
